Organism: Homo sapiens
Modification: phosphorylation
Evidence: text mining, prediction, high-throughput screens or automatic expansion of pathway diagrams; not curated as such by hand; the effect may be indirect

Proteins and sites reported downstream:
1. PLCG1: Ser1248 [REACH; PMID 12123716]

Upstream protein: ADRB2
Protein name: Beta-2 adrenergic receptor